Pathway: Fatty acid degradation - Pontibacter actiniarum
KEGG pathway pact00071
Organism: Pontibacter actiniarum (Prokaryotes > Bacteria > Bacteroidota > Pontibacter)
Projected from a reference pathway through KEGG orthologs, so not all of it need apply to this organism.
Only part of this genome's gene assignments is listed here.
Class: Metabolism > Lipid metabolism

[beta-Oxidation (module M00087, partly present)]
Step 1: Palmitoyl-CoA => trans-Hexadec-2-enoyl-CoA. Reaction R01279.
Step 2: trans-Hexadec-2-enoyl-CoA <=> (S)-3-Hydroxyhexadecanoyl-CoA. (S)-3-Hydroxyhexadecanoyl-CoA <=> trans-Hexadec-2-enoyl-CoA + H2O (R04738, EC 4.2.1.17). Catalysed by enoyl-CoA hydratase: CA264_00410.
Step 3: (S)-3-Hydroxyhexadecanoyl-CoA <=> 3-Oxopalmitoyl-CoA. (S)-3-Hydroxyhexadecanoyl-CoA + NAD+ <=> 3-Oxopalmitoyl-CoA + NADH + H+ (R04737, EC 1.1.1.35). Catalysed by 3-hydroxyacyl-CoA dehydrogenase: CA264_15050.
Step 4: 3-Oxopalmitoyl-CoA <=> Tetradecanoyl-CoA + Acetyl-CoA. Tetradecanoyl-CoA + Acetyl-CoA <=> CoA + 3-Oxopalmitoyl-CoA (R03991, EC 2.3.1.16). Catalysed by acetyl-CoA acyltransferase: CA264_15045.
Step 5: Tetradecanoyl-CoA => trans-Tetradec-2-enoyl-CoA. Reaction R03990.
Step 6: trans-Tetradec-2-enoyl-CoA <=> (S)-3-Hydroxytetradecanoyl-CoA. (S)-3-Hydroxytetradecanoyl-CoA <=> trans-Tetradec-2-enoyl-CoA + H2O (R04740, EC 4.2.1.17). Catalysed by enoyl-CoA hydratase: CA264_00410.
Step 7: (S)-3-Hydroxytetradecanoyl-CoA <=> 3-Oxotetradecanoyl-CoA. (S)-3-Hydroxytetradecanoyl-CoA + NAD+ <=> 3-Oxotetradecanoyl-CoA + NADH (R04739, EC 1.1.1.35). Catalysed by 3-hydroxyacyl-CoA dehydrogenase: CA264_15050.
Step 8: 3-Oxotetradecanoyl-CoA <=> Lauroyl-CoA + Acetyl-CoA. Lauroyl-CoA + Acetyl-CoA <=> CoA + 3-Oxotetradecanoyl-CoA (R03858, EC 2.3.1.16). Catalysed by acetyl-CoA acyltransferase: CA264_15045.
Step 9: Lauroyl-CoA => 2-trans-Dodecenoyl-CoA. Reaction R03857.
Step 10: 2-trans-Dodecenoyl-CoA <=> (S)-3-Hydroxydodecanoyl-CoA. (S)-3-Hydroxydodecanoyl-CoA <=> 2-trans-Dodecenoyl-CoA + H2O (R04170, EC 4.2.1.17). Catalysed by enoyl-CoA hydratase: CA264_00410.
Step 11: (S)-3-Hydroxydodecanoyl-CoA <=> 3-Oxododecanoyl-CoA. (S)-3-Hydroxydodecanoyl-CoA + NAD+ <=> 3-Oxododecanoyl-CoA + NADH + H+ (R04741, EC 1.1.1.35). Catalysed by 3-hydroxyacyl-CoA dehydrogenase: CA264_15050.
Step 12: 3-Oxododecanoyl-CoA <=> Decanoyl-CoA + Acetyl-CoA. Decanoyl-CoA + Acetyl-CoA <=> CoA + 3-Oxododecanoyl-CoA (R04742, EC 2.3.1.16). Catalysed by acetyl-CoA acyltransferase: CA264_15045.
Step 13: Decanoyl-CoA => trans-Dec-2-enoyl-CoA. Reaction R04754.
Step 14: trans-Dec-2-enoyl-CoA <=> (S)-Hydroxydecanoyl-CoA. (S)-Hydroxydecanoyl-CoA <=> trans-Dec-2-enoyl-CoA + H2O (R04744, EC 4.2.1.17). Catalysed by enoyl-CoA hydratase: CA264_00410.
Step 15: (S)-Hydroxydecanoyl-CoA <=> 3-Oxodecanoyl-CoA. (S)-Hydroxydecanoyl-CoA + NAD+ <=> 3-Oxodecanoyl-CoA + NADH + H+ (R04743, EC 1.1.1.35). Catalysed by 3-hydroxyacyl-CoA dehydrogenase: CA264_15050.
Step 16: 3-Oxodecanoyl-CoA <=> Octanoyl-CoA + Acetyl-CoA. Octanoyl-CoA + Acetyl-CoA <=> CoA + 3-Oxodecanoyl-CoA (R03778, EC 2.3.1.16). Catalysed by acetyl-CoA acyltransferase: CA264_15045.
Step 17: Octanoyl-CoA => trans-Oct-2-enoyl-CoA. Reaction R03777.
Step 18: trans-Oct-2-enoyl-CoA <=> (S)-3-Hydroxyoctanoyl-CoA. (S)-3-Hydroxyoctanoyl-CoA <=> trans-Oct-2-enoyl-CoA + H2O (R04746, EC 4.2.1.17). Catalysed by enoyl-CoA hydratase: CA264_00410.
Step 19: (S)-3-Hydroxyoctanoyl-CoA <=> 3-Oxooctanoyl-CoA. (S)-3-Hydroxyoctanoyl-CoA + NAD+ <=> 3-Oxooctanoyl-CoA + NADH + H+ (R04745, EC 1.1.1.35). Catalysed by 3-hydroxyacyl-CoA dehydrogenase: CA264_15050.
Step 20: 3-Oxooctanoyl-CoA <=> Hexanoyl-CoA + Acetyl-CoA. Hexanoyl-CoA + Acetyl-CoA <=> CoA + 3-Oxooctanoyl-CoA (R04747, EC 2.3.1.16). Catalysed by acetyl-CoA acyltransferase: CA264_15045.
Step 21: Hexanoyl-CoA => trans-Hex-2-enoyl-CoA. Reaction R04751.
Step 22: trans-Hex-2-enoyl-CoA <=> (S)-Hydroxyhexanoyl-CoA. (S)-Hydroxyhexanoyl-CoA <=> trans-Hex-2-enoyl-CoA + H2O (R04749, EC 4.2.1.17). Catalysed by enoyl-CoA hydratase: CA264_00410.
Step 23: (S)-Hydroxyhexanoyl-CoA <=> 3-Oxohexanoyl-CoA. (S)-Hydroxyhexanoyl-CoA + NAD+ <=> 3-Oxohexanoyl-CoA + NADH + H+ (R04748, EC 1.1.1.35). Catalysed by 3-hydroxyacyl-CoA dehydrogenase: CA264_15050.
Step 24: 3-Oxohexanoyl-CoA <=> Butanoyl-CoA + Acetyl-CoA. Acetyl-CoA + Butanoyl-CoA <=> CoA + 3-Oxohexanoyl-CoA (R01177, EC 2.3.1.16, 2.3.1.9). Catalysed by acetyl-CoA C-acetyltransferase: CA264_11830; acetyl-CoA acyltransferase: CA264_15045.
Step 25: Butanoyl-CoA => Crotonoyl-CoA. Reaction R01175.
Step 26: Crotonoyl-CoA <=> (S)-3-Hydroxybutanoyl-CoA. (S)-3-Hydroxybutanoyl-CoA <=> Crotonoyl-CoA + H2O (R03026, EC 4.2.1.17). Catalysed by enoyl-CoA hydratase: CA264_00410.
Step 27: (S)-3-Hydroxybutanoyl-CoA <=> Acetoacetyl-CoA. (S)-3-Hydroxybutanoyl-CoA + NAD+ <=> Acetoacetyl-CoA + NADH + H+ (R01975, EC 1.1.1.35). Catalysed by 3-hydroxyacyl-CoA dehydrogenase: CA264_15050.
Step 28: Acetoacetyl-CoA <=> Acetyl-CoA. 2 Acetyl-CoA <=> CoA + Acetoacetyl-CoA (R00238, EC 2.3.1.16, 2.3.1.9). Catalysed by acetyl-CoA C-acetyltransferase: CA264_11830; acetyl-CoA acyltransferase: CA264_15045.

[Further reactions]
Hexadecanoic acid <=> Palmitoyl-CoA. ATP + Hexadecanoic acid + CoA <=> AMP + Palmitoyl-CoA + Diphosphate (R01280, EC 6.2.1.3). Catalysed by long-chain-fatty-acid---CoA ligase: CA264_08515, CA264_15060.
Glutaryl-CoA => Crotonoyl-CoA. Glutaryl-CoA + FAD <=> FADH2 + Crotonoyl-CoA + CO2 (R02487, EC 1.3.8.6). Catalysed by glutaryl-CoA dehydrogenase: CA264_19790.
Aldehyde <=> Fatty acid. Aldehyde + NAD+ + H2O <=> Fatty acid + NADH + H+ (R00631, EC 1.2.1.3). Catalysed by aldehyde dehydrogenase (NAD+): CA264_09240, CA264_13495.

[Modules complete in this genome]
beta-Oxidation, acyl-CoA synthesis (M00086)
